Organism: Niallia nealsonii. Proteins placed by automatic annotation (unreviewed entries).

Sub-pathway: 4-methyl-5-(2-phosphoethyl)-thiazole from 5-(2-hydroxyethyl)-4-methylthiazole
Step 1 of 1: hydroxyethylthiazole kinase (EC 2.7.1.50). Genes: thiM (CWS01_09975, A0A2N0Z2Y3)
  5-(2-hydroxyethyl)-4-methylthiazole + ATP = 4-methyl-5-(2-phosphooxyethyl)-thiazole + ADP + H(+) [RHEA:24212]

Sub-pathway: thiamine phosphate from 4-amino-2-methyl-5-diphosphomethylpyrimidine and 4-methyl-5-(2-phosphoethyl)-thiazole
Step 1 of 1: thiamine phosphate synthase (EC 2.5.1.3). Genes: thiE (CWS01_09965, A0A2N0Z2U4)
  4-methyl-5-(2-phosphooxyethyl)-thiazole + 4-amino-2-methyl-5-(diphosphooxymethyl)pyrimidine + H(+) = thiamine phosphate + diphosphate [RHEA:22328]
  2-(2-carboxy-4-methylthiazol-5-yl)ethyl phosphate + 4-amino-2-methyl-5-(diphosphooxymethyl)pyrimidine + 2 H(+) = thiamine phosphate + CO2 + diphosphate [RHEA:47848]
  2-[(2R,5Z)-2-carboxy-4-methylthiazol-5(2H)-ylidene]ethyl phosphate + 4-amino-2-methyl-5-(diphosphooxymethyl)pyrimidine + 2 H(+) = thiamine phosphate + CO2 + diphosphate [RHEA:47844]

Not placed at a step:
Member: glycine oxidase (EC 1.4.3.19). Genes: thiO (CWS01_03025, A0A2N0Z6E1)
  glycine + O2 + H2O = glyoxylate + H2O2 + NH4(+) [RHEA:11532]
Member: tRNA uracil 4-sulfurtransferase (EC 2.8.1.4). Genes: thiI (CWS01_03620, A0A2N0Z647)
  [ThiI sulfur-carrier protein]-S-sulfanyl-L-cysteine + a uridine in tRNA + 2 reduced [2Fe-2S]-[ferredoxin] + ATP + H(+) = [ThiI sulfur-carrier protein]-L-cysteine + a 4-thiouridine in tRNA + 2 oxidized [2Fe-2S]-[ferredoxin] + AMP + diphosphate [RHEA:24176]
  [ThiS sulfur-carrier protein]-C-terminal Gly-Gly-AMP + S-sulfanyl-L-cysteinyl-[cysteine desulfurase] + AH2 = [ThiS sulfur-carrier protein]-C-terminal-Gly-aminoethanethioate + L-cysteinyl-[cysteine desulfurase] + A + AMP + 2 H(+) [RHEA:43340]
Member: thiazole synthase (EC 2.8.1.10). Genes: thiG (CWS01_03015, A0A2N0Z6H3)
  [ThiS sulfur-carrier protein]-C-terminal-Gly-aminoethanethioate + 2-iminoacetate + 1-deoxy-D-xylulose 5-phosphate = [ThiS sulfur-carrier protein]-C-terminal Gly-Gly + 2-[(2R,5Z)-2-carboxy-4-methylthiazol-5(2H)-ylidene]ethyl phosphate + 2 H2O + H(+) [RHEA:26297]
Member: aminopyrimidine aminohydrolase (EC 3.5.99.2). Genes: tenA (CWS01_16430, A0A2N0YZ29)
  4-amino-5-aminomethyl-2-methylpyrimidine + H2O = 4-amino-5-hydroxymethyl-2-methylpyrimidine + NH4(+) [RHEA:31799]
  thiamine + H2O = 5-(2-hydroxyethyl)-4-methylthiazole + 4-amino-5-hydroxymethyl-2-methylpyrimidine + H(+) [RHEA:17509]

Pathway: thiamine diphosphate biosynthesis (cofactor biosynthesis) in Niallia nealsonii.
